TRNA-queuosine biosynthesis in Flavobacterium agri

Class: tRNA modification. Proteins placed by automatic annotation (unreviewed entries).

Member: tRNA-guanosine(34) preQ1 transglycosylase (EC 2.4.2.29). Genes: tgt (HZF10_17240, A0A7Y9C8N8)
  7-aminomethyl-7-carbaguanine + guanosine(34) in tRNA = 7-aminomethyl-7-carbaguanosine(34) in tRNA + guanine [RHEA:24104]
Member: S-adenosylmethionine:tRNA ribosyltransferase-isomerase (EC 2.4.99.17). Genes: queA (HZF10_16950, A0A7Y8Y7I7)
  7-aminomethyl-7-carbaguanosine(34) in tRNA + S-adenosyl-L-methionine = epoxyqueuosine(34) in tRNA + adenine + L-methionine + 2 H(+) [RHEA:32155]
Member: epoxyqueuosine reductase (EC 1.17.99.6). Genes: queG (HZF10_11855, A0A7Y8Y3E8)
  epoxyqueuosine(34) in tRNA + AH2 = queuosine(34) in tRNA + A + H2O [RHEA:32159]
